Pathway: Glycerophospholipid metabolism - Neisseria perflava
KEGG pathway npf00564
Organism: Neisseria perflava (Prokaryotes > Bacteria > Betaproteobacteria > Neisseria)
The steps and any description are KEGG's general ones. This genome's genes are matched to them by orthology.
Class: Metabolism > Lipid metabolism

Phosphatidylethanolamine (PE) biosynthesis, PA => PS => PE (module M00093, complete in this genome)
1) Phosphatidate => CDP-diacylglycerol. CTP + Phosphatidate <=> Diphosphate + CDP-diacylglycerol (R01799, EC 2.7.7.41). Catalysed by phosphatidate cytidylyltransferase: LPB400_02160, LPB400_10045.
2) CDP-diacylglycerol => Phosphatidylserine. CDP-diacylglycerol + L-Serine <=> CMP + Phosphatidylserine (R01800, EC 2.7.8.8). Catalysed by CDP-diacylglycerol---serine O-phosphatidyltransferase: pssA (LPB400_05310).
3) Phosphatidylserine => Phosphatidylethanolamine. Phosphatidylserine <=> Phosphatidylethanolamine + CO2 (R02055, EC 4.1.1.65). Catalysed by phosphatidylserine decarboxylase: LPB400_04055.

Further reactions
1,2-Diacyl-sn-glycerol => Phosphatidate. ATP + 1,2-Diacyl-sn-glycerol <=> ADP + Phosphatidate (R02240, EC 2.7.1.107). Catalysed by diacylglycerol kinase (ATP): LPB400_04845.
sn-Glycerol 3-phosphate <=> Glycerone phosphate. sn-Glycerol 3-phosphate + NAD+ <=> Glycerone phosphate + NADH + H+ (R00842, EC 1.1.1.94). Catalysed by glycerol-3-phosphate dehydrogenase (NAD(P)+): LPB400_10750.
1-Acyl-sn-glycerol 3-phosphate => Phosphatidate. Phosphatidate + CoA <=> 1-Acyl-sn-glycerol 3-phosphate + Acyl-CoA (R02241, EC 2.3.1.51). Catalysed by 1-acyl-sn-glycerol-3-phosphate acyltransferase: LPB400_00295, LPB400_08195, LPB400_08580.
sn-Glycerol 3-phosphate <=> Glycerone phosphate. sn-Glycerol 3-phosphate + NADP+ <=> Glycerone phosphate + NADPH + H+ (R00844, EC 1.1.1.94). Catalysed by glycerol-3-phosphate dehydrogenase (NAD(P)+): LPB400_10750.
sn-Glycerol 3-phosphate => 1-Acyl-sn-glycerol 3-phosphate. Acyl phosphate + sn-Glycerol 3-phosphate <=> 1-Acyl-sn-glycerol 3-phosphate + Orthophosphate (R12241, EC 2.3.1.275). Catalysed by acyl phosphate:glycerol-3-phosphate acyltransferase: plsY (LPB400_08480).
CDP-diacylglycerol => Phosphatidylglycerophosphate. CDP-diacylglycerol + sn-Glycerol 3-phosphate <=> CMP + Phosphatidylglycerophosphate (R01801, EC 2.7.8.5). Catalysed by CDP-diacylglycerol---glycerol-3-phosphate 3-phosphatidyltransferase: pgsA (LPB400_05470).
Phosphatidylglycerol => Cardiolipin. 2 Phosphatidylglycerol <=> Cardiolipin + Glycerol (R07390, EC 2.7.8.-). Catalysed by cardiolipin synthase A/B: cls (LPB400_06035).
Phosphatidylglycerol => Cardiolipin. Phosphatidylglycerol + Phosphatidylethanolamine <=> Cardiolipin + Ethanolamine (R11062, EC 2.7.8.-). Catalysed by cardiolipin synthase C: family.

Other genes on the map
LPB400_03435: phospholipase
LPB400_09450: phosphatidylglycerophosphatase
LPB400_06575: phospholipase

Modules complete in this genome
Phosphatidylethanolamine (PE) biosynthesis, PA => PS => PE (M00093)
